One subsystem of EMBL GEMs Pseudarthrobacter phenanthrenivorans Sphe3, a genome-scale metabolic model of Pseudarthrobacter phenanthrenivorans Sphe3: 14 reactions and 18 genes.
The model file names no subsystems; reactions are grouped by the subsystem or pathway that their identifiers have in BiGG, VMH, KEGG or MetaCyc, so a group may be only a fragment of its pathway.

reaction | equation | compartment | EC | gene rule | PMID
4 hydroxybenzoate NADPHoxygen oxidoreductase  3 hydroxylating | 4-Hydroxybenzoate + H+ + Nicotinamide adenine dinucleotide phosphate - reduced + O2 -> H2O + Nicotinamide adenine dinucleotide phosphate + 3,4-Dihydroxybenzoate | cytosol | 1.14.13.33 | WP_013602837.1 | -
Protocatechuate 3 4 dioxygenase | O2 + 3,4-Dihydroxybenzoate -> 2 H+ + Cis,cis-Butadiene-1,2,4-tricarboxylate | cytosol | 1.13.11.3 | WP_013602853.1 and WP_013602854.1 | -
MUCCY kt | H+ + Cis,cis-Butadiene-1,2,4-tricarboxylate -> 4-Carboxymuconolactone | cytosol | 5.5.1.2 | WP_013602852.1 | -
4CMLCL kt | H+ + 4-Carboxymuconolactone -> CO2 + 5-Oxo-4,5-dihydrofuran-2-acetate | cytosol | 4.1.1.44 | WP_013602850.1 | -
Mucolactone isomerase | Mucolactone <-> 5-Oxo-4,5-dihydrofuran-2-acetate | cytosol | 5.3.3.4 | WP_013602499.1 | -
3-oxoadipate enol-lactone hydrolase | H2O + 5-Oxo-4,5-dihydrofuran-2-acetate -> H+ + 3-Oxoadipate | cytosol | 3.1.1.24 | WP_013602851.1 | -
3-oxoadipate CoA-transferase | Succinyl-CoA + 3-Oxoadipate -> 3-Oxoadipyl-CoA + Succinate | cytosol | 2.8.3.6 | WP_013602847.1 and WP_013602848.1 | -
Benzoate 1,2-dioxygenase | H+ + Nicotinamide adenine dinucleotide - reduced + O2 + Benzoate -> Nicotinamide adenine dinucleotide + Cis-1,2-Dihydroxycyclohexa-3,5-diene-1-carboxylate | cytosol | 1.14.12.10 | (WP_013602502.1 and WP_041652339.1) or (WP_013602502.1 and WP_013602503.1 and WP_041652339.1) | -
1,2-dihydrodihydroxybenzoate dehydrogenase | Nicotinamide adenine dinucleotide + Cis-1,2-Dihydroxycyclohexa-3,5-diene-1-carboxylate -> CO2 + Nicotinamide adenine dinucleotide - reduced + Catechol | cytosol | 1.3.1.25 | WP_013602501.1 | -
Catechol 1,2-dioxygenase; | O2 + Catechol -> 2 H+ + Cis,cis-Muconate | cytosol | 1.13.11.1 | WP_041653197.1 | -
Muconate cycloisomerase | H+ + Cis,cis-Muconate <-> Mucolactone | cytosol | 5.5.1.1 | WP_013602262.1 or WP_013602498.1 | -
Dehydroshikimate dehydratase | 3-Dehydroshikimate -> H2O + 3,4-Dihydroxybenzoate | cytosol | 4.2.1.118 | WP_013602855.1 | -
VanillinNAD oxidoreductase | H2O + Nicotinamide adenine dinucleotide + Vanillin -> 2 H+ + Nicotinamide adenine dinucleotide - reduced + Vanillate | cytosol | 1.2.1.67 | WP_013602976.1 | -
Vanillateoxygen oxidoreductase  demethylating | H+ + Nicotinamide adenine dinucleotide - reduced + O2 + Vanillate -> Formaldehyde + H2O + Nicotinamide adenine dinucleotide + 3,4-Dihydroxybenzoate | cytosol | 1.14.13.82 | - | -

Subsystem: Aromatic Compounds Degradation, B Ketoadipate pathway